Pathway: RNA degradation - Bacillus tequilensis
KEGG pathway bteq03018
Organism: Bacillus tequilensis (Prokaryotes > Bacteria > Bacilli > Bacillus)
Genes are placed on KEGG's reference pathway by orthology. The organism may not use every step.
Only part of this genome's gene assignments is listed here.
Class: Genetic Information Processing > Folding, sorting and degradation

The correct processing, quality control and turnover of cellular RNA molecules are critical to many aspects in the expression of genetic information. In eukaryotes, two major pathways of mRNA decay exist and both pathways are initiated by poly(A) shortening of the mRNA. In the 5' to 3' pathway, this is followed by decapping which then permits the 5' to 3' exonucleolytic degradation of transcripts. In the 3' to 5' pathway, the exosome, a large multisubunit complex, plays a key role. The exosome exists in archaeal cells, too. In bacteria, endoribonuclease E, a key enzyme involved in RNA decay and processing, organizes a protein complex called degradosome. RNase E or R interacts with the phosphate-dependent exoribonuclease polynucleotide phosphorylase, DEAD-box helicases, and additional factors in the RNA-degrading complex.

Genes
- pfkA (G4P54_14870): 6-phosphofructokinase [K00850; EC 2.7.1.11]
- pnp (G4P54_08705): polyribonucleotide nucleotidyltransferase [K00962; EC 2.7.7.8]
- eno (G4P54_17415): phosphopyruvate hydratase [K01689; EC 4.2.1.11]
- rho (G4P54_19115): transcription termination factor Rho [K03628]
- recQ (G4P54_11045): DNA helicase RecQ [K03654; EC 5.6.2.4]
- G4P54_12060: ATP-dependent DNA helicase RecQ [K03654; EC 5.6.2.4]
- hfq (G4P54_08965): RNA chaperone Hfq [K03666]
- dnaK (G4P54_13315): molecular chaperone DnaK [K04043]
- groL (G4P54_03320): chaperonin GroEL [K04077; EC 5.6.1.7]
- cshA (G4P54_02505): ATP-dependent RNA helicase CshA [K05592; EC 5.6.2.7]
- dbpA (G4P54_20105): ATP-dependent RNA helicase DbpA [K05592; EC 5.6.2.7]
- rnr (G4P54_17250): ribonuclease R [K12573; EC 3.1.13.1]
- rny (G4P54_08830): ribonucrease Y [K18682; EC 3.1.-.-]
